DNA replication in Vespula pensylvanica

Class: Genetic information processing. Proteins placed by automatic annotation (unreviewed entries).

Member: ribonucleoside-diphosphate reductase (EC 1.17.4.1). Genes: H0235_014836 (A0A834KDW0), H0235_012457 (A0A834NR86)
  a 2'-deoxyribonucleoside 5'-diphosphate + [thioredoxin]-disulfide + H2O = a ribonucleoside 5'-diphosphate + [thioredoxin]-dithiol [RHEA:23252]
